Protein homeostasis > autophagy > nucleation complexes > complex-I component ATG14
Elaeis guineensis, MapMan bin assignment (PLAZA 5.0)

Identifier: 19.3.2.5
Parent bin: Protein homeostasis > autophagy > nucleation complexes

Genes assigned to this bin (1):
- p5.00_sc00031_p0016
